S-adenosylmethioninamine biosynthesis in Mycena chlorophos

Class: Amine and polyamine biosynthesis. Proteins placed by automatic annotation (unreviewed entries).

Other members. Genes: HMN09_01040900 (A0A8H6SES7)
